Membrane bioenergetics in Kitasatospora purpeofusca NRRL B 1817
Subsystem of EMBL GEMs Kitasatospora purpeofusca NRRL B 1817, a genome-scale metabolic model of Kitasatospora purpeofusca NRRL B 1817. It holds 3 reactions and 3 genes.
The model file names no subsystems; reactions are grouped by the subsystem or pathway that their identifiers have in BiGG, VMH, KEGG or MetaCyc, so a group may be only a fragment of its pathway.

1. FMN reductase  NADPH dependent (FMNRy)
   FMN + H+ + NADPH -> NADP+ + Flavin mononucleotide reduced  (cytosol)

2. Menaquinol oxidase  71 protons (CYTB_B2)
   2 H+ [cytosol] + 0.5 O2 [cytosol] + Menaquinol 7 [cytosol] -> H2O [cytosol] + 2 H+ [extracellular space] + Menaquinone 7 [cytosol]
   Genes: WP_030392340.1 and WP_030397787.1

3. NADH dehydrogenase  Menaquinone 7  no proton (NADH4)
   H+ + NADH + Menaquinone 7 -> NAD+ + Menaquinol 7  (cytosol)
   Genes: WP_030398003.1

Genes: WP_030392340.1, WP_030397787.1, WP_030398003.1